Adrenergic signaling in cardiomyocytes - Nothoprocta perdicaria (Chilean tinamou)
KEGG pathway npd04261
Organism: Nothoprocta perdicaria (Chilean tinamou) (Eukaryotes > Animals > Birds > Palaeognathae)
Genes are placed on KEGG's reference pathway by orthology. The organism may not use every step.
Class: Organismal Systems > Circulatory system

Cardiac myocytes express at least six subtypes of adrenergic receptor (AR) which include three subtypes of beta-AR (beta-1, beta-2, beta-3) and three subtypes of the alpha-1-AR (alpha-1A, alpha-1B, and alpha-1C). In the human heart the beta-1-AR is the pre- dominate receptor. Acute sympathetic stimulation of cardiac beta-1-ARs induces positive inotropic and chronotropic effects, the most effective mechanism to acutely increase output of the heart, by coupling to Gs, formation of cAMP by adenylyl cyclase (AC), and PKA- dependent phosphorylation of various target proteins (e.g., ryanodine receptor [RyR]; phospholamban [PLB], troponin I [TnI], and the L-type Ca2+ channel [LTCC]). Chronic beta-1-AR stimulation is detrimental and induces cardiomyocyte hypertrophy and apoptosis. beta-2-AR coupled to Gs exerts a proapoptotic action as well as beta-1-AR, while beta-2-AR coupled to Gi exerts an antiapoptotic action.

Interactions and regulation (reference wiring, genes placed by orthology)
- Key: -> activation, -| inhibition, => induced expression, =| repressed expression, --- binding, -+- dissociation, ..> indirect effect, -/- lost interaction, ... state change.
- L-Noradrenaline -> ADRB1; ADRB2
- ADRB1 -> GNAS
- GNAS -> ADCY1 group (ADCY1, ADCY2, ADCY3, ADCY5, ADCY6, ADCY7, ADCY8, ADCY9)
- ADCY1 group -> RAPGEF3/RAPGEF4
- RAPGEF3/RAPGEF4 -> MAPK13 group (MAPK13, MAPK14, MAPK11, MAPK12)
- ADRB2 -> GNAS; GNAI3/GNAI2/GNAI1
- GNAI3/GNAI2/GNAI1 -> MAPK1; PIK3CG/PIK3R5/PIK3R6
- PIK3CG/PIK3R5/PIK3R6 -> AKT3/AKT1/AKT2
- L-Adrenaline -> ADRB1; ADRB2
- Isoproterenol -> ADRB1; ADRB2
- KCNK2 --- POPDC1/POPDC2/POPDC3
- 3',5'-Cyclic AMP -> PRKACB; POPDC1/POPDC2/POPDC3
- PRKACB -> ATP1A1 group (ATP1A1, ATP1B4, ATP1B3, ATP1B1, 112955223 [ATP1A]); SLC9A1; KCNQ1/KCNE1/112942350 [KCNQ1]; ATP2B2/ATP2B1/ATP2B4; SLC8A1/112946700 [SLC8A]; SCN5A/SCN4B; CACNA1D group (CACNA1D, CACNA1S, CACNB1, CACNB2, CACNB3, CACNB4, CACNA2D1, CACNA2D2, CACNA2D3, CACNA2D4, CACNG1, CACNG2, CACNG3, CACNG4, CACNG5); RYR2; PLN; PPP1R1A; CREB1 group (CREB1, ATF2, ATF4, CREB3L2, CREB3L3, CREB3, CREB3L1, CREB5) (phosphorylation)
- PLN --- ATP2A2/ATP2A3
- PPP1R1A -| PPP1CC/PPP1CB/PPP1CA
- PPP1CC/PPP1CB/PPP1CA -> PLN (dephosphorylation)
- PPP2CA group (PPP2CA, PPP2CB, PPP2R2C, PPP2R2D, PPP2R2A, PPP2R2B, PPP2R3B, PPP2R3A, PPP2R3C, PPP2R5D, PPP2R5A, PPP2R5C, PPP2R5E) -| CACNA1D group; RYR2 (dephosphorylation)
- Calcium cation -> CALML4/CALM2/CALM1; RYR2
- CALML4/CALM2/CALM1 -> CAMK2D group (CAMK2D, CAMK2B, CAMK2G, CAMK2A)
- CAMK2D group -> SCN5A/SCN4B; CACNA1D group; RYR2 (phosphorylation)
- PPP1CC/PPP1CB/PPP1CA -| CACNA1D group; RYR2 (dephosphorylation)
- Calcium cation --- TNNC1
- TNNC1 --- TNNT2
- TNNT2 -+- ACTC1/112943475 [ACTC1]
- ACTC1/112943475 [ACTC1] --- MYL2 group (MYL2, MYL3, MYL4, 112956103 [MYH6_7])
- PPP2CA group -| PPP1R1A (dephosphorylation)
- CREM -| BCL2; CREB1 group
- L-Noradrenaline -> ADRA1A/ADRA1B/ADRA1D
- ADRA1A/ADRA1B/ADRA1D -> 112958213 [GNAQ]
- 112958213 [GNAQ] -> PLCB2/PLCB4/PLCB1
- PLCB2/PLCB4/PLCB1 -> Diacylglycerol; D-myo-Inositol 1,4,5-trisphosphate
- Diacylglycerol -> PRKCA
- PRKCA -> PPP1R1A (phosphorylation)
- PRKCA -> MAPK1
- MAPK1 -> RPS6KA5
- RPS6KA5 -> CREB1 group (phosphorylation)
- L-Adrenaline -> ADRA1A/ADRA1B/ADRA1D
- AGT -> AGTR1/AGTR2
- AGTR1/AGTR2 -> 112958213 [GNAQ]
- TPM1 group (TPM1, TPM3, TPM2, TPM4) --- ACTC1/112943475 [ACTC1]
- Calcium cation -> PRKCA

Genes
- 112955223: sodium/potassium-transporting ATPase subunit alpha-2-like [K01539; EC 7.2.2.13]
- ATP1A1 (112956869): sodium/potassium-transporting ATPase subunit alpha-1 [K01539; EC 7.2.2.13]
- ATP1B4 (112947007): protein ATP1B4 [K01540]
- ATP1B3 (112947896): sodium/potassium-transporting ATPase subunit beta-3 [K01540]
- ATP1B1 (112951687): sodium/potassium-transporting ATPase subunit beta-1 [K01540]
- BCL2 (112943408): apoptosis regulator Bcl-2 [K02161]
- CALML4 (112948387): calmodulin-like protein 4 [K02183]
- CALM2 (112953257): calmodulin-2 isoform X1 [K02183]
- CALM1 (112953351): LOW QUALITY PROTEIN: calmodulin-1 [K02183]
- PRKCA (112953760): protein kinase C alpha type [K02677; EC 2.7.11.13]
- ADRA1A (112950972): alpha-1A adrenergic receptor [K04135]
- ADRA1B (112954450): alpha-1B adrenergic receptor isoform X1 [K04136]
- ADRA1D (112955559): alpha-1D adrenergic receptor [K04137]
- ADRB1 (112957142): beta-1 adrenergic receptor [K04141]
- ADRB2 (112954394): beta-2 adrenergic receptor [K04142]
- AGTR1 (112947452): type-1 angiotensin II receptor [K04166]
- AGTR2 (112948654): type-2 angiotensin II receptor [K04167]
- PRKACB (112946238): cAMP-dependent protein kinase catalytic subunit beta isoform X1 [K04345; EC 2.7.11.11]
- RAPGEF4 (112950323): rap guanine nucleotide exchange factor 4 isoform X1 [K04351]
- PPP2R2C (112942999): protein phosphatase 2, regulatory subunit B, gamma [K04354]
- PPP2R2D (112944711): serine/threonine-protein phosphatase 2A 55 kDa regulatory subunit B delta isoform [K04354]
- PPP2R2A (112950678): serine/threonine-protein phosphatase 2A 55 kDa regulatory subunit B alpha isoform isoform X1 [K04354]
- PPP2R2B (112953161): serine/threonine-protein phosphatase 2A 55 kDa regulatory subunit B beta isoform isoform X1 [K04354]
- MAPK1 (112945932): mitogen-activated protein kinase 1 [K04371; EC 2.7.11.24]
- ATF4 (112946444): cyclic AMP-dependent transcription factor ATF-4 [K04374]
- PPP2CA (112952396): serine/threonine-protein phosphatase 2A catalytic subunit alpha isoform [K04382; EC 3.1.3.16]
- PPP2CB (112953464): serine/threonine-protein phosphatase 2A catalytic subunit beta isoform [K04382; EC 3.1.3.16]
- MAPK13 (112959234): mitogen-activated protein kinase 13 [K04441; EC 2.7.11.24]
- MAPK14 (112959267): mitogen-activated protein kinase 14 isoform X1 [K04441; EC 2.7.11.24]
- MAPK11 (112959724): mitogen-activated protein kinase 11 [K04441; EC 2.7.11.24]
- MAPK12 (112959727): mitogen-activated protein kinase 12 [K04441; EC 2.7.11.24]
- RPS6KA5 (112953405): ribosomal protein S6 kinase alpha-5 isoform X1 [K04445; EC 2.7.11.1]
- ATF2 (112958230): cyclic AMP-dependent transcription factor ATF-2 [K04450]
- AKT3 (112948774): RAC-gamma serine/threonine-protein kinase [K04456; EC 2.7.11.1]
- AKT1 (112955351): RAC-alpha serine/threonine-protein kinase [K04456; EC 2.7.11.1]
- AKT2 (112955491): RAC-beta serine/threonine-protein kinase [K04456; EC 2.7.11.1]
- CAMK2D (112943444): calcium/calmodulin-dependent protein kinase type II subunit delta isoform X1 [K04515; EC 2.7.11.17]
- CAMK2B (112949910): calcium/calmodulin-dependent protein kinase type II subunit beta [K04515; EC 2.7.11.17]
- CAMK2G (112951743): calcium/calmodulin-dependent protein kinase type II subunit gamma [K04515; EC 2.7.11.17]
- CAMK2A (112954290): calcium/calmodulin-dependent protein kinase type II subunit alpha isoform X1 [K04515; EC 2.7.11.17]
- GNAI3 (112944572): guanine nucleotide-binding protein G(k) subunit alpha [K04630]
- GNAI2 (112953204): guanine nucleotide-binding protein G(i) subunit alpha-2 [K04630]
- GNAI1 (112958374): guanine nucleotide-binding protein G(i) subunit alpha-1 [K04630]
- GNAS (112949739): guanine nucleotide-binding protein G(s) subunit alpha isoforms short isoform X1 [K04632]
- 112958213: guanine nucleotide-binding protein G(q) subunit alpha [K04634]
- SCN5A (112958090): voltage-gated sodium channel type V alpha [K04838]
- SCN4B (112948083): voltage-gated sodium channel type IV beta [K04848]
- CACNA1D (112953071): voltage-dependent L-type calcium channel subunit alpha-1D isoform X1 [K04851]
- CACNA1S (112959119): voltage-dependent L-type calcium channel subunit alpha-1S [K04857]
- CACNA2D1 (112958375): voltage-dependent calcium channel subunit alpha-2/delta-1 isoform X1 [K04858]
- CACNA2D2 (112953054): voltage-dependent calcium channel subunit alpha-2/delta-2 [K04859]
- CACNA2D3 (112953042): voltage-dependent calcium channel subunit alpha-2/delta-3 isoform X1 [K04860]
- CACNA2D4 (112958338): voltage-dependent calcium channel subunit alpha-2/delta-4 [K04861]
- CACNB1 (112960203): voltage-dependent L-type calcium channel subunit beta-1 [K04862]
- CACNB2 (112947361): voltage-dependent L-type calcium channel subunit beta-2 isoform X1 [K04863]
- CACNB3 (112950313): voltage-dependent L-type calcium channel subunit beta-3 [K04864]
- CACNB4 (112946348): voltage-dependent L-type calcium channel subunit beta-4 isoform X1 [K04865]
- CACNG1 (112953766): voltage-dependent calcium channel gamma-1 subunit [K04866]
- CACNG2 (112958443): voltage-dependent calcium channel gamma-2 subunit isoform X1 [K04867]
- CACNG3 (112959945): voltage-dependent calcium channel gamma-3 subunit [K04868]
- CACNG4 (112953764): voltage-dependent calcium channel gamma-4 subunit [K04869]
- CACNG5 (112953768): voltage-dependent calcium channel gamma-5 subunit [K04870]
- KCNE1 (112948153): potassium voltage-gated channel Isk-related subfamily E member 1 [K04894]
- KCNK2 (112955151): potassium channel subfamily K member 2 [K04913]
- 112942350: potassium voltage-gated channel KQT-like subfamily member 1 [K04926]
- KCNQ1 (112945244): potassium voltage-gated channel KQT-like subfamily member 1 [K04926]
- RYR2 (112945710): LOW QUALITY PROTEIN: ryanodine receptor 2 [K04962]
- SLC9A1 (112950848): sodium/hydrogen exchanger 1 [K05742]
- 112946700: solute carrier family 8 (sodium/calcium exchanger) [K05849]
- SLC8A1 (112951354): solute carrier family 8 (sodium/calcium exchanger) [K05849]
- ATP2B2 (112953133): plasma membrane calcium-transporting ATPase 2 isoform X1 [K05850; EC 7.2.2.10]
- ATP2B1 (112956244): plasma membrane calcium-transporting ATPase 1 isoform X1 [K05850; EC 7.2.2.10]
- ATP2B4 (112959259): plasma membrane calcium-transporting ATPase 4 isoform X1 [K05850; EC 7.2.2.10]
- PLN (112949440): phospholamban [K05852]
- ATP2A2 (112945874): sarcoplasmic/endoplasmic reticulum calcium ATPase 2 [K05853; EC 7.2.2.10]
- ATP2A3 (112956683): sarcoplasmic/endoplasmic reticulum calcium ATPase 3 isoform X1 [K05853; EC 7.2.2.10]
- PLCB2 (112952062): 1-phosphatidylinositol 4,5-bisphosphate phosphodiesterase beta-2 [K05858; EC 3.1.4.11]
- PLCB4 (112958919): 1-phosphatidylinositol 4,5-bisphosphate phosphodiesterase beta-4 isoform X1 [K05858; EC 3.1.4.11]
- PLCB1 (112958952): 1-phosphatidylinositol 4,5-bisphosphate phosphodiesterase beta-1 isoform X1 [K05858; EC 3.1.4.11]
- TNNC1 (112953043): troponin C, slow skeletal and cardiac muscles [K05865]
- CREB1 (112955975): cyclic AMP-responsive element-binding protein 1 isoform X1 [K05870]
- PPP1CC (112949378): serine/threonine-protein phosphatase PP1-gamma catalytic subunit [K06269; EC 3.1.3.16]
- PPP1CB (112953209): serine/threonine-protein phosphatase PP1-beta catalytic subunit [K06269; EC 3.1.3.16]
- PPP1CA (112957826): serine/threonine-protein phosphatase PP1-alpha catalytic subunit [K06269; EC 3.1.3.16]
- RAPGEF3 (112950330): rap guanine nucleotide exchange factor 3 [K08014]
- ADCY1 (112942706): adenylate cyclase type 1 [K08041; EC 4.6.1.1]
- ADCY2 (112955254): adenylate cyclase type 2 [K08042; EC 4.6.1.1]
- ADCY3 (112948757): adenylate cyclase type 3 [K08043; EC 4.6.1.1]
- ADCY5 (112960094): adenylate cyclase type 5 [K08045; EC 4.6.1.1]
- ADCY6 (112950312): adenylate cyclase type 6 [K08046; EC 4.6.1.1]
- ADCY7 (112944957): adenylate cyclase type 7 [K08047; EC 4.6.1.1]
- ADCY8 (112959414): adenylate cyclase type 8 isoform X1 [K08048; EC 4.6.1.1]
- ADCY9 (112955683): adenylate cyclase type 9 [K08049; EC 4.6.1.1]
- PPP1R1A (112950318): protein phosphatase 1 regulatory subunit 1A [K08050]
- CREB5 (112957231): cyclic AMP-responsive element-binding protein 5 [K09047]
- CREB3L2 (112945629): cyclic AMP-responsive element-binding protein 3-like protein 2 [K09048]
- CREB3L3 (112949090): cyclic AMP-responsive element-binding protein 3-like protein 3 [K09048]
- CREB3 (112952196): cyclic AMP-responsive element-binding protein 3 [K09048]
- CREB3L1 (112952899): cyclic AMP-responsive element-binding protein 3-like protein 1 [K09048]
- CREM (112955450): cAMP-responsive element modulator isoform X1 [K09052]
- TPM3 (112950612): tropomyosin alpha-3 chain isoform X1 [K09290]
- TPM2 (112952184): tropomyosin beta chain isoform X1 [K09290]
- AGT (112959353): angiotensinogen isoform X1 [K09821]
- MYL2 (112949409): LOW QUALITY PROTEIN: myosin regulatory light chain 2, ventricular/cardiac muscle isoform [K10351]
- TPM1 (112958981): tropomyosin alpha-1 chain isoform X1 [K10373]
- TPM4 (112943895): tropomyosin alpha-4 chain [K10375]
- PPP2R3B (112943129): serine/threonine-protein phosphatase 2A regulatory subunit B'' subunit beta isoform X1 [K11583]
- PPP2R3A (112953484): serine/threonine-protein phosphatase 2A regulatory subunit B'' subunit alpha [K11583]
- PPP2R3C (112958031): serine/threonine-protein phosphatase 2A regulatory subunit B'' subunit gamma [K11583]
- PPP2R5D (112949327): serine/threonine-protein phosphatase 2A 56 kDa regulatory subunit delta isoform isoform X1 [K11584]
- PPP2R5A (112955163): serine/threonine-protein phosphatase 2A 56 kDa regulatory subunit alpha isoform [K11584]
- PPP2R5C (112956925): serine/threonine-protein phosphatase 2A 56 kDa regulatory subunit gamma isoform isoform X1 [K11584]
- PPP2R5E (112959671): serine/threonine-protein phosphatase 2A 56 kDa regulatory subunit epsilon isoform [K11584]
- TNNT2 (112959216): troponin T, cardiac muscle [K12045]
- 112943475: actin, aortic smooth muscle-like isoform X1 [K12314]
- ACTC1 (112958082): actin, alpha cardiac muscle 1 [K12314]
- MYL3 (112947561): myosin light chain 3 [K12749]
- MYL4 (112960264): myosin light chain 4 [K12750]
- 112956103: myosin heavy chain 6/7 [K17751]
- POPDC1 (112945112): blood vessel epicardial substance [K21108]
- PIK3CG (112953348): phosphatidylinositol 4,5-bisphosphate 3-kinase catalytic subunit gamma isoform isoform X1 [K21289; EC 2.7.1.153]
- PIK3R5 (112950989): phosphoinositide-3-kinase regulatory subunit 5/6 [K21290]
- PIK3R6 (112957699): phosphoinositide-3-kinase regulatory subunit 5/6 [K21290]
- POPDC2 (112956906): popeye domain-containing protein 2 [K26206]
- POPDC3 (112945113): popeye domain-containing protein 3 [K26207]
